Organism: Streptomyces sparsogenes DSM 40356. Proteins placed by automatic annotation (unreviewed entries).

Other members. Genes: SPAR_37893 (A0A1R1S7Q7), SPAR_21527 (A0A1R1SGG3), SPAR_12648 (A0A1R1SLA6)

Pathway: glycosylphosphatidylinositol-anchor biosynthesis (glycolipid biosynthesis) in Streptomyces sparsogenes DSM 40356.
